A KEGG organism pathway
Organism: Flavobacterium oryzagri (Prokaryotes > Bacteria > Bacteroidota > Flavobacterium)
The steps and any description are KEGG's general ones. This genome's genes are matched to them by orthology.
Only part of this genome's gene assignments is listed here.

## Reactions
* (R)-Methylmalonyl-CoA <=> Succinyl-CoA (R00833, EC 5.4.99.2). Catalysed by methylmalonyl-CoA mutase: scpA (SCB73_02015).
* Glycine => Ammonia. Glycine + Tetrahydrofolate + NAD+ <=> 5,10-Methylenetetrahydrofolate + Ammonia + CO2 + NADH + H+ (R01221, EC 1.4.1.27). Catalysed by dihydrolipoyl dehydrogenase: lpdA (SCB73_12215), lpdA (SCB73_21135); glycine cleavage system T protein (aminomethyltransferase): gcvT (SCB73_14520).
* Acetate => Acetyl-CoA. ATP + Acetate + CoA <=> AMP + Diphosphate + Acetyl-CoA (R00235, EC 6.2.1.1). Catalysed by acetyl-CoA synthetase: acs (SCB73_17220).
* N-Formylderivatives => Formate. 10-Formyltetrahydrofolate + H2O <=> Formate + Tetrahydrofolate (R00944, EC 3.5.1.10). Catalysed by formyltetrahydrofolate deformylase: purU (SCB73_13180).

This pathway is Glyoxylate and dicarboxylate metabolism - Flavobacterium oryzagri.
KEGG pathway flk00630
Class: Metabolism > Carbohydrate metabolism
